RNA biosynthesis > RNA polymerase II-dependent transcription > transcription co-activation > MEDIATOR complex > regulatory kinase module > component MED12
Malus domestica, MapMan bin assignment (PLAZA 5.0)

Identifier: 15.3.4.4.4.1
Parent bin: RNA biosynthesis > RNA polymerase II-dependent transcription > transcription co-activation > MEDIATOR complex > regulatory kinase module

Genes assigned to this bin (2):
- MD07G1137100
- MD01G1060600
